A KEGG organism pathway
Organism: Candidatus Pelagisphaera phototrophica (Prokaryotes > Bacteria > Verrucomicrobiota > Pelagisphaera)
The steps and any description are KEGG's general ones. This genome's genes are matched to them by orthology.

[Reaction sequence 1]
(1) Glycerone phosphate <=> D-Glyceraldehyde 3-phosphate. D-Glyceraldehyde 3-phosphate <=> Glycerone phosphate (R01015, EC 5.3.1.1). Catalysed by triosephosphate isomerase (TIM): tpiA (GA004_04145).
(2) D-Glyceraldehyde 3-phosphate <=> 3-Phospho-D-glyceroyl phosphate. D-Glyceraldehyde 3-phosphate + Orthophosphate + NAD+ <=> 3-Phospho-D-glyceroyl phosphate + NADH + H+ (R01061, EC 1.2.1.12). Catalysed by glyceraldehyde 3-phosphate dehydrogenase (phosphorylating): gap (GA004_04135).
(3) 3-Phospho-D-glyceroyl phosphate <=> 3-Phospho-D-glycerate. ATP + 3-Phospho-D-glycerate <=> ADP + 3-Phospho-D-glyceroyl phosphate (R01512, EC 2.7.2.3). Catalysed by phosphoglycerate kinase: GA004_04140.
(4) 3-Phospho-D-glycerate <=> 2-Phospho-D-glycerate. 2-Phospho-D-glycerate <=> 3-Phospho-D-glycerate (R01518, EC 5.4.2.12). Catalysed by 2,3-bisphosphoglycerate-independent phosphoglycerate mutase: gpmI (GA004_15220).
(5) 2-Phospho-D-glycerate <=> Phosphoenolpyruvate. 2-Phospho-D-glycerate <=> Phosphoenolpyruvate + H2O (R00658, EC 4.2.1.11). Catalysed by enolase 1/2/3: eno (GA004_08890).
(6) Phosphoenolpyruvate => Pyruvate. ATP + Pyruvate <=> ADP + Phosphoenolpyruvate (R00200, EC 2.7.1.40). Catalysed by pyruvate kinase: pyk (GA004_05855).

[Reaction sequence 2]
(1) Pyruvate + Thiamin diphosphate => 2-(alpha-Hydroxyethyl)thiamine diphosphate. Pyruvate + Thiamin diphosphate <=> 2-(alpha-Hydroxyethyl)thiamine diphosphate + CO2 (R00014, EC 1.2.4.1). Catalysed by pyruvate dehydrogenase E1 component subunit alpha: pdhA (GA004_17015); pyruvate dehydrogenase E1 component subunit beta: GA004_17020.
(2) 2-(alpha-Hydroxyethyl)thiamine diphosphate + Enzyme N6-(lipoyl)lysine <=> [Dihydrolipoyllysine-residue acetyltransferase] S-acetyldihydrolipoyllysine + Thiamin diphosphate (R03270, EC 1.2.4.1). Catalysed by pyruvate dehydrogenase E1 component subunit alpha: pdhA; pyruvate dehydrogenase E1 component subunit beta: GA004_17020.
(3) [Dihydrolipoyllysine-residue acetyltransferase] S-acetyldihydrolipoyllysine <=> Acetyl-CoA + Enzyme N6-(dihydrolipoyl)lysine. Acetyl-CoA + Enzyme N6-(dihydrolipoyl)lysine <=> CoA + [Dihydrolipoyllysine-residue acetyltransferase] S-acetyldihydrolipoyllysine (R02569, EC 2.3.1.12). Catalysed by pyruvate dehydrogenase E2 component (dihydrolipoyllysine-residue acetyltransferase): GA004_17025.
- Alternative to steps 1-3: Pyruvate => Acetyl-CoA. Pyruvate + CoA + NAD+ <=> Acetyl-CoA + CO2 + NADH + H+ (R00209, EC 1.2.1.104). Catalysed by pyruvate dehydrogenase E1 component subunit alpha: pdhA; pyruvate dehydrogenase E1 component subunit beta: GA004_17020; dihydrolipoyl dehydrogenase: lpdA (GA004_13955); pyruvate dehydrogenase E2 component (dihydrolipoyllysine-residue acetyltransferase): GA004_17025. Alternatively: 2 Reduced ferredoxin + Acetyl-CoA + CO2 + 2 H+ <=> 2 Oxidized ferredoxin + Pyruvate + CoA (R01196, EC 1.2.7.11). Catalysed by 2-oxoglutarate/2-oxoacid ferredoxin oxidoreductase subunit alpha: GA004_03015; 2-oxoglutarate/2-oxoacid ferredoxin oxidoreductase subunit beta: GA004_03020.
(4) Enzyme N6-(dihydrolipoyl)lysine <=> Enzyme N6-(lipoyl)lysine. Enzyme N6-(dihydrolipoyl)lysine + NAD+ <=> Enzyme N6-(lipoyl)lysine + NADH + H+ (R07618, EC 1.8.1.4). Catalysed by dihydrolipoyl dehydrogenase: lpdA.

[Reaction sequence 3 (genes listed for only part of it)]
(1) alpha-D-Glucose => alpha-D-Glucose 6-phosphate. Reaction R01786 or R02189 or R09085. No gene is listed for this step.
(2) alpha-D-Glucose 6-phosphate <=> D-Fructose 6-phosphate (R13199, EC 5.3.1.9). Catalysed by glucose-6-phosphate isomerase: GA004_08565.
(3) D-Fructose 6-phosphate => D-Fructose 1,6-bisphosphate. ATP + D-Fructose 6-phosphate <=> ADP + D-Fructose 1,6-bisphosphate (R00756, EC 2.7.1.11). Catalysed by ATP-dependent phosphofructokinase / diphosphate-dependent phosphofructokinase: GA004_02100.
(4) D-Fructose 1,6-bisphosphate <=> Glycerone phosphate + D-Glyceraldehyde 3-phosphate (R01068, EC 4.1.2.13). Catalysed by fructose-bisphosphate aldolase, class II: fbaA (GA004_17450); fructose-bisphosphate aldolase, class I: GA004_09425.
(5) Glycerone phosphate <=> D-Glyceraldehyde 3-phosphate. Reaction R01015 (tpiA), as in step 1 of reaction sequence 1.
(6) D-Glyceraldehyde 3-phosphate <=> 3-Phospho-D-glyceroyl phosphate. Reaction R01061 (gap), as in step 2 of reaction sequence 1.
(7) 3-Phospho-D-glyceroyl phosphate <=> 3-Phospho-D-glycerate. Reaction R01512 (GA004_04140), as in step 3 of reaction sequence 1.
(8) 3-Phospho-D-glycerate <=> 2-Phospho-D-glycerate. Reaction R01518 (gpmI), as in step 4 of reaction sequence 1.
(9) 2-Phospho-D-glycerate <=> Phosphoenolpyruvate. Reaction R00658 (eno), as in step 5 of reaction sequence 1.
(10) Phosphoenolpyruvate => Pyruvate. Reaction R00200 (pyk), as in step 6 of reaction sequence 1.

[Further reactions]
- alpha-D-Glucose <=> beta-D-Glucose (R01602, EC 5.1.3.3). Catalysed by aldose 1-epimerase: GA004_03350, GA004_10340, GA004_11125.
- alpha-D-Glucose 6-phosphate <=> beta-D-Glucose 6-phosphate (R02739, EC 5.3.1.9). Catalysed by glucose-6-phosphate isomerase: GA004_08565.
- alpha-D-Glucose 6-phosphate <=> beta-D-Fructose 6-phosphate (R02740, EC 5.3.1.9). Catalysed by glucose-6-phosphate isomerase: GA004_08565.
- D-Fructose 6-phosphate <=> D-Fructose 1,6-bisphosphate. Diphosphate + D-Fructose 6-phosphate <=> Orthophosphate + D-Fructose 1,6-bisphosphate (R00764, EC 2.7.1.90). Catalysed by diphosphate-dependent phosphofructokinase: GA004_01565; ATP-dependent phosphofructokinase / diphosphate-dependent phosphofructokinase: GA004_02100.
- Pyruvate <=> Phosphoenolpyruvate. ATP + Pyruvate + Orthophosphate <=> AMP + Phosphoenolpyruvate + Diphosphate (R00206, EC 2.7.9.1). Catalysed by pyruvate, orthophosphate dikinase: ppdK (GA004_12450).
- Acetate => Acetyl-CoA. ATP + Acetate + CoA <=> AMP + Diphosphate + Acetyl-CoA (R00235, EC 6.2.1.1). Catalysed by acetyl-CoA synthetase: acs (GA004_09260).
- Acetaldehyde <=> Acetate. Acetaldehyde + NAD+ + H2O <=> Acetate + NADH + H+ (R00710, EC 1.2.1.3). Catalysed by aldehyde dehydrogenase (NAD+): GA004_10020.
- D-Glucose 1-phosphate => alpha-D-Glucose. D-Glucose 1-phosphate + H2O <=> alpha-D-Glucose + Orthophosphate (R00947, EC 3.1.3.10). Catalysed by glucose-1-phosphatase: GA004_14855.
- D-Glucose 1-phosphate <=> alpha-D-Glucose 6-phosphate (R00959, EC 5.4.2.2). Catalysed by phosphoglucomutase: GA004_10385.

Name of this pathway: Glycolysis / Gluconeogenesis - Candidatus Pelagisphaera phototrophica
KEGG pathway ppht00010
Class: Metabolism > Carbohydrate metabolism

[Modules complete in this genome]
- Glycolysis, core module involving three-carbon compounds (M00002)
- Pyruvate oxidation, pyruvate => acetyl-CoA (M00307)
